CoA synthesis in Clostridium leptum DSM 753
Subsystem of AGORA2 Clostridium leptum DSM 753, a genome-scale metabolic model of Clostridium leptum DSM 753, version 2.01. It holds 8 reactions and 5 genes.

reaction | equation | compartment | EC | gene rule | PMID
ACPS1: acyl-carrier protein synthase | apoprotein + Coenzyme A -> acyl carrier protein + proton + adenosine 3,5-bismonophosphate(4-) | cytosol | 2.7.8.7 | 428125.8.peg.1623 | -
DPRr: 2 dehydropantoate 2 reductase | 2-Dehydropantoate + proton + Nicotinamide adenine dinucleotide phosphate - reduced <-> Nicotinamide adenine dinucleotide phosphate + (R)-Pantoate | cytosol | 1.1.1.169 | 428125.8.peg.43 | -
PNTK: Pantothenate Kinase | ATP + (R)-Pantothenate -> D-4-Phosphopantothenate + ADP + proton | cytosol | 2.7.1.33 | 428125.8.1990_9.peg | -
PPNCL3: Phosphopantothenate-Cysteine Ligase | D-4-Phosphopantothenate + ATP + L-cysteine -> N-((R)-4-Phosphopantothenoyl)-L-cysteine + AMP + proton + Diphosphate | cytosol | 6.3.2.-, 6.3.2.5 | - | -
PPCDC: Phosphopantothenoylcysteine Decarboxylase | N-((R)-4-Phosphopantothenoyl)-L-cysteine + proton -> Carbon dioxide + Pantetheine 4-phosphate | cytosol | 4.1.1.36 | - | -
PTPAT: Phosphopantetheine Adenylyltransferase (Ec 2.7.7.3) | ATP + proton + Pantetheine 4-phosphate -> Dephospho-CoA + Diphosphate | cytosol | - | 428125.8.1698_15.peg | -
DPCOAK: Dephospho Coenzyme A Kinase | ATP + Dephospho-CoA -> ADP + Coenzyme A + proton | cytosol | 2.7.1.24 | 428125.8.3059_12.peg | -
r0578: ATP:Pantothenate 4-Phosphotransferase | ATP + pantetheine <-> ADP + proton + Pantetheine 4-phosphate | cytosol | 2.7.1.33 | 428125.8.1990_9.peg | -